L-ascorbate degradation V

Organism: Arabidopsis thaliana Ler
Source: LerCyc enzyme list, placed on PMN pathways by enzyme name (computationally predicted pathway/genome database)

Reactions in order:
1. 2 L-ascorbate + hydrogen peroxide => L-ascorbate + dehydroascorbate + 2 H2O (EC 1.11.1.11; RXN-12440; spontaneous)
   enzyme: L-ascorbate peroxidase, encoded by GENE-AXX17_AT4G41110, GENE-AXX17_AT3G09280, GENE-AXX17_AT1G07590, GENE-AXX17_AT1G34320, GENE-AXX17_AT4G37090, GENE-AXX17_AT4G10330, GENE-AXX17_AT4G39980, GENE-AXX17_AT1G72060, GENE-AXX17_AT4G09460
2. dehydroascorbate + H2O + H+ => dehydroascorbate (bicyclic form) (RXN-12862; spontaneous)
3. dehydroascorbate (bicyclic form) => 2,3-didehydro-L-gulonate + H+ (RXN-12861; spontaneous)
   follows step 1
4. 2,3-didehydro-L-gulonate => 2-carboxy-L-xylonolactone (RXN-12870; spontaneous)
5. 2-carboxy-L-xylonolactone + H2O => 2-carboxy-L-threo-pentonate + H+ (RXN-12871; spontaneous)

Genes (9): GENE-AXX17_AT4G41110, GENE-AXX17_AT3G09280, GENE-AXX17_AT1G07590, GENE-AXX17_AT1G34320, GENE-AXX17_AT4G37090, GENE-AXX17_AT4G10330, GENE-AXX17_AT4G39980, GENE-AXX17_AT1G72060, GENE-AXX17_AT4G09460

Identifier: PWY-6959
Pathway class: L-Ascorbate Degradation
Evidence in the reference record: computational

Summary (from the reference record of this pathway):
Summary from MetaCyc:

General Background

L-ascorbate, also known as vitamin C, fulfils multiple essential roles in both plants and animals. Being a strong reducing agent, it functions as an antioxidant and a redox buffer. It is also a cofactor for several enzymes, which are involved in many important pathways, including collagen hydroxylation, carnitine biosynthesis, norepinephrine biosynthesis, and hormone and tyrosine metabolism. In plants L-ascorbate is also implicated in defense against pathogens and in control of plant growth and development. A significant proportion of a plant’s ascorbate is found in the apoplast (the aqueous solution permeating the cell walls) [PMID 15608627].

Under aerobic conditions L-ascorbate is oxidized in cells to dehydroascorbate (via the radical monodehydroascorbate radical), which can be recycled back to ascorbate by the ascorbate glutathione cycle. However, once formed, dehydroascorbate can be further broken down in vivo by irreversible reactions, escaping the ascorbate glutathione cycle.

Several pathways for the irreversible catabolism of ascorbate have been described. Facultatively aerobic bacteria such as Escherichia coli and Klebsiella pneumoniae degrade L-ascorbate by different pathways under aerobic and anaerobic conditions (see L-ascorbate degradation II (bacterial, aerobic) and L-ascorbate degradation I (bacterial, anaerobic)). The anaerobic pathway begins with phosphorylation of ascorbate (mediated by a PTS-type transporter), while the aerobic pathway proceeds via 2,3-didehydro-L-gulonate. Both pathways produce D-xylulose 5-phosphate, a centeral metabolite that is fed into the pentose phosphate pathway [PMID 18708499].

Plants from the Vitaceae family (e.g. grapes) metabolize ascorbate to L-tartrate via the intermediates 2-keto-L-gulonate and L-idonate (see pathway L-ascorbate degradation IV). The tartrate skeleton is derived from carbons 1-4 of L-ascorbate, indicating a cleavage between carbons 4 and 5 [PMID 16567629]. 

The geraniaceous plant Pelargonium crispum metabolizes ascorbate to L-tartrate and oxalate via a different pathway, with L-threonate, rather than L-idonate, as an intermediate (see pathway L-ascorbate degradation III). In this case the tartrate skeleton is derived from carbons 3-6 of L-ascorbate, indicating a cleavage between carbons 2 and 3 [PMID 15862089]. Grapes are also known to accumulate oxalate, and thus may be using both pathways to generate tartrate.

About This Pathway

2,3-didehydro-L-gulonate (DKG) is a well established degradation product of dehydroascorbate (DHA), although the pathway(s) it is involved in are not well characterized. A study of ascorbate degradation by human lens homogenates found that under non-oxidative conditions DHA was hydrolyzed to DKG, which was subsequently converted to oxalate and L-erythrulose [PMID 10727845]. These findings contradicted an earlier study of L-ascorbate degradation into oxalate in several plants, which found that DKG was a very poor substrate for oxalate production (although it is possible that the pathways differ among plants and animals) [PMID 16659288].

This pathway describes the findings of a careful study that evaluated the different chemical reactions involved in DHA catabolism in the plant apoplast [PMID 21846329]. The study determined that DHA is a branch point in ascorbate catabolism - under oxidative conditions it is oxidized to oxalate and its esters (see L-ascorbate degradation III), while under non-oxidative conditions it is hydrolyzed to DKG. The oxidation:hydrolysis ratio is determined by the concentration of reactive oxygen species. 

Under non-enzymatic, non-oxidative conditions, DKG was formed slowly and converted to 2-carboxy-L-xylonolactone, which was reversibly de-lactonized to 2-carboxy-L-threo-pentonate [PMID 21846329]. There was little evidence for enzyme activity in the catabolism of DKG. The presence of either L-ascorbate or hydrogen peroxide supressed the formation of 2-carboxy-L-xylonolactone, suggesting that DKG was diverted under these conditions to competing oxidative pathways.

The fact that the pathway proceeds non-enzymatically suggests that it may occur in the apoplast of most, if not all plants.
